# Taurine and hypotaurine metabolism - Streptobacillus moniliformis
KEGG pathway smf00430
Organism: Streptobacillus moniliformis (Prokaryotes > Bacteria > Fusobacteriota > Streptobacillus)
Projected from a reference pathway through KEGG orthologs, so not all of it need apply to this organism.
Only part of this genome's gene assignments is listed here.
Class: Metabolism > Metabolism of other amino acids

Reactions
Acetyl-CoA <=> Acetyl phosphate. Acetyl-CoA + Orthophosphate <=> CoA + Acetyl phosphate (R00230, EC 2.3.1.8). Catalysed by phosphate acetyltransferase: Smon_0076.

Modules complete in this genome
Phosphate acetyltransferase-acetate kinase pathway, acetyl-CoA => acetate (M00579)
